Siroheme biosynthesis in Celeribacter indicus

Class: Porphyrin-containing compound metabolism. Proteins placed by automatic annotation (unreviewed entries).

Sub-pathway: sirohydrochlorin from precorrin-2
Step 1 of 1: precorrin-2 dehydrogenase (EC 1.3.1.76). Genes: P73_2887 (A0A0B5E5I4)
  precorrin-2 + NAD(+) = sirohydrochlorin + NADH + 2 H(+) [RHEA:15613]

Not placed at a step:
Other members. Genes: P73_0482 (A0A0B5DYC5), P73_2522 (A0A0B5E4G3)
